A KEGG organism pathway
Organism: Chlamydia serpentis (Prokaryotes > Bacteria > Chlamydiota > Chlamydia)
Genes are placed on KEGG's reference pathway by orthology. The organism may not use every step.

Reaction sequence 1
1. UMP <=> UDP. ATP + UMP <=> ADP + UDP (R00158, EC 2.7.4.22). Catalysed by uridylate kinase: pyrH (C10C_0665).
2. UDP <=> UTP. ATP + UDP <=> ADP + UTP (R00156, EC 2.7.4.6). Catalysed by nucleoside-diphosphate kinase: ndk (C10C_0582).
3. UTP => CTP. ATP + UTP + Ammonia <=> ADP + Orthophosphate + CTP (R00571, EC 6.3.4.2). Catalysed by CTP synthase: pyrG (C10C_0207). Alternatively: ATP + UTP + L-Glutamine + H2O <=> ADP + Orthophosphate + CTP + L-Glutamate (R00573, EC 6.3.4.2). Catalysed by CTP synthase: pyrG.
4. CTP <=> CDP. ATP + CDP <=> ADP + CTP (R00570, EC 2.7.4.6). Catalysed by nucleoside-diphosphate kinase: ndk.

Reaction sequence 2
1. ADP => dADP. dADP + Thioredoxin disulfide + H2O <=> Thioredoxin + ADP (R02017, EC 1.17.4.1). Catalysed by ribonucleoside-diphosphate reductase alpha chain: nrdA (C10C_0955); ribonucleoside-diphosphate reductase beta chain: nrdB (C10C_0956).
2. dADP => dATP. ATP + dADP <=> ADP + dATP (R01137, EC 2.7.4.6). Catalysed by nucleoside-diphosphate kinase: ndk.
3. New starting compound: GDP => dGDP. dGDP + Thioredoxin disulfide + H2O <=> GDP + Thioredoxin (R02019, EC 1.17.4.1). Catalysed by ribonucleoside-diphosphate reductase alpha chain: nrdA; ribonucleoside-diphosphate reductase beta chain: nrdB.
4. dGDP => dGTP. ATP + dGDP <=> ADP + dGTP (R01857, EC 2.7.4.6). Catalysed by nucleoside-diphosphate kinase: ndk.
5. New starting compound: CDP => dCDP. dCDP + Thioredoxin disulfide + H2O <=> Thioredoxin + CDP (R02024, EC 1.17.4.1). Catalysed by ribonucleoside-diphosphate reductase alpha chain: nrdA; ribonucleoside-diphosphate reductase beta chain: nrdB.
6. dCDP <=> dCTP. ATP + dCDP <=> ADP + dCTP (R02326, EC 2.7.4.6). Catalysed by nucleoside-diphosphate kinase: ndk.
7. New starting compound: UDP => dUDP. dUDP + Thioredoxin disulfide + H2O <=> Thioredoxin + UDP (R02018, EC 1.17.4.1). Catalysed by ribonucleoside-diphosphate reductase alpha chain: nrdA; ribonucleoside-diphosphate reductase beta chain: nrdB.
8. dUDP <=> dUTP. ATP + dUDP <=> ADP + dUTP (R02331, EC 2.7.4.6). Catalysed by nucleoside-diphosphate kinase: ndk.

Reaction sequence 3 (genes listed for only part of it)
1. UDP => dUDP. Reaction R02018 (nrdA, nrdB), as in step 7 of reaction sequence 2.
2. dUDP <=> dUTP. Reaction R02331 (ndk), as in step 8 of reaction sequence 2.
3. dUTP => dUMP. dUTP + H2O <=> dUMP + Diphosphate (R02100, EC 3.6.1.23). Catalysed by dUTP diphosphatase: dut (C10C_0039).
4. dUMP => dTMP. Reaction R02101 or R06613. No gene is listed for this step.
5. dTMP => dTDP. ATP + dTMP <=> ADP + dTDP (R02094, EC 2.7.4.9). Catalysed by dTMP kinase: tmk (C10C_0244).
6. dTDP <=> dTTP. ATP + dTDP <=> ADP + dTTP (R02093, EC 2.7.4.6). Catalysed by nucleoside-diphosphate kinase: ndk.

Further reactions
  Orotate + 5-Phospho-alpha-D-ribose 1-diphosphate <=> Orotidine 5'-phosphate. Orotidine 5'-phosphate + Diphosphate <=> Orotate + 5-Phospho-alpha-D-ribose 1-diphosphate (R01870, EC 2.4.2.10). Catalysed by orotate phosphoribosyltransferase: pyrE (C10C_0570).
  UMP => Uridine. UMP + H2O <=> Uridine + Orthophosphate (R00963, EC 3.1.3.5). Catalysed by 5'/3'-nucleotidase: surE (C10C_0232).
  Uridine => UMP. ATP + Uridine <=> ADP + UMP (R00964, EC 2.7.1.48). Catalysed by uridine kinase: udk (C10C_0705).
  Uridine => UMP. UTP + Uridine <=> UDP + UMP (R00967). Catalysed by uridine kinase: udk.
  Uridine => UMP. GTP + Uridine <=> GDP + UMP (R00968, EC 2.7.1.48). Catalysed by uridine kinase: udk.
  Uridine => UMP. ITP + Uridine <=> IDP + UMP (R00970). Catalysed by uridine kinase: udk.
  Uridine => UMP. dGTP + Uridine <=> dGDP + UMP (R01880). Catalysed by uridine kinase: udk.
  Uridine => UMP. dTTP + Uridine <=> dTDP + UMP (R02097). Catalysed by uridine kinase: udk.
  Uridine => UMP. dCTP + Uridine <=> dCDP + UMP (R02327). Catalysed by uridine kinase: udk.
  Uridine => UMP. dUTP + Uridine <=> dUDP + UMP (R02332). Catalysed by uridine kinase: udk.
  dUMP => dUDP. ATP + dUMP <=> ADP + dUDP (R02098, EC 2.7.4.9). Catalysed by dTMP kinase: tmk.
  dUMP => Deoxyuridine. dUMP + H2O <=> Deoxyuridine + Orthophosphate (R02102, EC 3.1.3.5). Catalysed by 5'/3'-nucleotidase: surE.
  dTMP => Thymidine. dTMP + H2O <=> Thymidine + Orthophosphate (R01569, EC 3.1.3.5). Catalysed by 5'/3'-nucleotidase: surE.
  dTTP => dTMP. dTTP + H2O <=> dTMP + Diphosphate (R11323, EC 3.6.1.-). Catalysed by nucleoside triphosphate pyrophosphatase: maf (C10C_0011).
  UTP => UMP. UTP + H2O <=> UMP + Diphosphate (R00662, EC 3.6.1.-). Catalysed by nucleoside triphosphate pyrophosphatase: maf.
  CTP => CMP. CTP + H2O <=> CMP + Diphosphate (R00515, EC 3.6.1.-). Catalysed by nucleoside triphosphate pyrophosphatase: maf.
  Cytidine => CMP. ATP + Cytidine <=> ADP + CMP (R00513, EC 2.7.1.48). Catalysed by uridine kinase: udk.
  CMP => Cytidine. CMP + H2O <=> Cytidine + Orthophosphate (R00511, EC 3.1.3.5). Catalysed by 5'/3'-nucleotidase: surE.
  Cytidine => CMP. UTP + Cytidine <=> UDP + CMP (R00516). Catalysed by uridine kinase: udk.
  CMP <=> CDP. ATP + CMP <=> ADP + CDP (R00512, EC 2.7.4.25). Catalysed by CMP/dCMP kinase: cmk (C10C_0526).
  dCMP => Deoxycytidine. dCMP + H2O <=> Deoxycytidine + Orthophosphate (R01664, EC 3.1.3.5). Catalysed by 5'/3'-nucleotidase: surE.
  dCMP <=> dCDP. ATP + dCMP <=> ADP + dCDP (R01665, EC 2.7.4.25). Catalysed by CMP/dCMP kinase: cmk.
  2'-Deoxy-5-hydroxymethylcytidine-5'-diphosphate => 2'-Deoxy-5-hydroxymethylcytidine-5'-triphosphate. 2'-Deoxy-5-hydroxymethylcytidine-5'-diphosphate + ATP <=> 2'-Deoxy-5-hydroxymethylcytidine-5'-triphosphate + ADP (R00139, EC 2.7.4.6). Catalysed by nucleoside-diphosphate kinase: ndk.
  dCTP => dUTP. dCTP + H2O <=> dUTP + Ammonia (R02325, EC 3.5.4.13). Catalysed by dCTP deaminase: dcd (C10C_0356).
  Cytidine => CMP. GTP + Cytidine <=> GDP + CMP (R00517, EC 2.7.1.48). Catalysed by uridine kinase: udk.
  Cytidine => CMP. dATP + Cytidine <=> dADP + CMP (R01548). Catalysed by uridine kinase: udk.
  Cytidine => CMP. dGTP + Cytidine <=> dGDP + CMP (R02091). Catalysed by uridine kinase: udk.
  Cytidine => CMP. dCTP + Cytidine <=> dCDP + CMP (R02371). Catalysed by uridine kinase: udk.
  Cytidine => CMP. dUTP + Cytidine <=> dUDP + CMP (R02372). Catalysed by uridine kinase: udk.
  3'-UMP => Uridine. 3'-UMP + H2O <=> Uridine + Orthophosphate (R01877, EC 3.1.3.6). Catalysed by 5'/3'-nucleotidase: surE.
  3'-CMP => Cytidine. 3'-CMP + H2O <=> Cytidine + Orthophosphate (R02370, EC 3.1.3.6). Catalysed by 5'/3'-nucleotidase: surE.

Compounds on the reference map, across all species
UDP; DNA; RNA; CMP; CTP; L-Glutamine; UTP; Urea; beta-Alanine; UMP; Uracil; CDP; 5-Phospho-alpha-D-ribose 1-diphosphate; Carbamoyl phosphate; Thymine; Thymidine; 3-Oxopropanoate; dCMP; Orotate; Uridine; (S)-Dihydroorotate; dTDP; dTMP; dUMP; Cytosine; Malonate; 5,6-Dihydrouracil; N-Carbamoyl-L-aspartate; dCTP; dTTP; dUTP; Cytidine; Deoxyuridine; 2-Deoxy-D-ribose 1-phosphate; dCDP; Barbiturate; Deoxycytidine; 3',5'-Cyclic CMP; 3-Hydroxypropanoate; Orotidine 5'-phosphate; Pseudouridine 5'-phosphate; (R)-3-Amino-2-methylpropanoate; dUDP; 3'-UMP; Carbamate; Pseudouridine; Methylmalonate; 2',3'-Cyclic CMP; 2',3'-Cyclic UMP; 5-Methylcytosine; 3-Ureidopropionate; 5-Hydroxymethyldeoxycytidylate; 5-Methylbarbiturate; 3'-CMP; P1,P4-Bis(5'-uridyl) tetraphosphate; 2'-Deoxy-5-hydroxymethylcytidine-5'-diphosphate; 2'-Deoxy-5-hydroxymethylcytidine-5'-triphosphate; 3-Oxo-3-ureidopropanoate; (Z)-3-Ureidoacrylate peracid; (Z)-3-Peroxyaminoacrylate; Aminoacrylate; Ureidoacrylate; 3-Oxo-3-ureidoisobutyrate; (R)-5,6-Dihydrothymine; (R)-3-Ureidoisobutyrate; 3',5'-Cyclic UMP

The pathway described above: Pyrimidine metabolism - Chlamydia serpentis
KEGG pathway csee00240
Class: Metabolism > Nucleotide metabolism

Modules complete in this genome
  Pyrimidine ribonucleotide biosynthesis, UMP => UDP/UTP,CDP/CTP (M00052)
  Deoxyribonucleotide biosynthesis, ADP/GDP/CDP/UDP => dATP/dGTP/dCTP/dUTP (M00053)

Related pathways
  Pentose phosphate pathway; Alanine, aspartate and glutamate metabolism; Valine, leucine and isoleucine degradation
